Organism: Tuber borchii. Proteins placed by automatic annotation (unreviewed entries).

Member: thymidylate synthase (EC 2.1.1.45). Genes: B9Z19DRAFT_1114632 (A0A2T6ZU77)
  dUMP + (6R)-5,10-methylene-5,6,7,8-tetrahydrofolate = 7,8-dihydrofolate + dTMP [RHEA:12104]

Pathway: dTTP biosynthesis (pyrimidine metabolism) in Tuber borchii.
